Glutathione biosynthesis in Amazona collaria

Class: Sulfur metabolism. Proteins placed by automatic annotation (unreviewed entries).

Sub-pathway: glutathione from L-cysteine and L-glutamate
Step 1 of 2: glutamate--cysteine ligase (EC 6.3.2.2). Genes: ENSACOG00000008905.1 (A0A8B9FRK8)
  L-cysteine + L-glutamate + ATP = gamma-L-glutamyl-L-cysteine + ADP + phosphate + H(+) [RHEA:13285]
Step 2 of 2: glutathione synthase (EC 6.3.2.3). Genes: ENSACOG00000012222.1 (A0A8B9G7G8), ENSACOG00000012644.1 (A0A8B9IZU9)
  gamma-L-glutamyl-L-cysteine + glycine + ATP = glutathione + ADP + phosphate + H(+) [RHEA:13557]
  gamma-L-glutamyl-(2S)-2-aminobutanoate + glycine + ATP = ophthalmate + ADP + phosphate + H(+) [RHEA:72075]

Not placed at a step:
Other members. Genes: ENSACOG00000005922.1 (A0A8B9FE40)
